Legionellosis - Pteropus vampyrus (large flying fox)
KEGG pathway pvp05134
Organism: Pteropus vampyrus (large flying fox) (Eukaryotes > Animals > Mammals > Chiroptera)
Genes are placed on KEGG's reference pathway by orthology. The organism may not use every step.
Class: Human Diseases > Infectious disease: bacterial

Legionellosis is a potentially fatal infectious disease caused by the bacterium Legionella pneumophila and other legionella species. Two distinct clinical and epidemiological syndromes are associated with Legionella species: Legionnaires' disease is the more severe form of the infection, which may involve pneumonia, and Pontiac fever is a milder respiratory illness. The pathogenesis of L. pneumophila is derived from its growth within lung macrophages. One of the L. pneumophila's type IV secretion systems, the Dot/Icm secretion system, is of critical importance for its ability to replicate and to cause disease. The Dot/Icm substrates modulate multiple host cell processes and in particular, redirect trafficking of the L. pneumophila phagosome and mediate its conversion into an ER-derived organelle competent for intracellular bacterial replication. L. pneumophila also manipulates host cell death and survival pathways in a way that allows continued intracellular replication.

Interactions and regulation (reference wiring, genes placed by orthology):
- APAF1 activates CASP9.
- CASP9 activates CASP3.
- 105293163 [CYC] activates CASP9.
- C3 binds the complex of ITGAM + ITGB2.
- NFKBIA dissociates from NFKB1/RELA.
- EEF1A2 group (EEF1A2, EEF1A1, 105290666 [EEF1A], 105309021 [EEF1A]) activates HSF1.
- HSF1 induces expression of HSPA8/105305304 [HSPA1_6_8].
- Lipopolysaccharide is linked to TLR2 and TLR4 (relation type not given).
- TLR2 activates MYD88.
- MYD88 indirectly induces expression of TNF, IL1B, IL6, IL12A/IL12B, CXCL8 and 105292342 [CXCL1_2_3].
- TLR4 activates MYD88.
- TLR5 activates MYD88.
- NAIP indirectly activates CASP7 and CASP1.
- CASP1 activates IL18 and IL1B.
- CASP1 indirectly activates CASP7.
- The complex of NLRC4 + PYCARD activates CASP1.
- CD14 activates TLR2 and TLR4.

Genes:
- APAF1 (105288270): apoptotic protease-activating factor 1 [K02084]
- HBS1L (105289480): HBS1-like protein isoform X1 [K14416]
- IL12B (105289903): interleukin-12 subunit beta [K05425]
- 105290666: LOW QUALITY PROTEIN: elongation factor 1-alpha, oocyte form-like [K03231]
- CASP7 (105291475): caspase-7 isoform X1 [K04397; EC 3.4.22.60]
- TLR2 (105291526): toll-like receptor 2 [K10159]
- CXCL8 (105292339): interleukin-8 [K10030]
- 105292342: C-X-C motif chemokine 1/2/3 [K05505]
- TLR5 (105292593): toll-like receptor 5 [K10168]
- TLR4 (105292652): toll-like receptor 4 [K10160]
- NFKB1 (105293029): nuclear factor NF-kappa-B p105 subunit isoform X1 [K02580]
- IL6 (105293152): interleukin-6 isoform X2 [K05405]
- 105293163: cytochrome c [K08738]
- CLK4 (105293488): dual specificity protein kinase CLK4 isoform X2 [K23561; EC 2.7.12.1]
- SAR1B (105293576): GTP-binding protein SAR1b [K07953; EC 3.6.5.-]
- CASP9 (105294412): caspase-9 [K04399; EC 3.4.22.62]
- CASP3 (105294710): caspase-3 [K02187; EC 3.4.22.56]
- IL18 (105295631): interleukin-18 [K05482]
- MYD88 (105295639): myeloid differentiation primary response protein MyD88 [K04729]
- 105296337: vesicle-trafficking protein SEC22b [K08517]
- BCL2L13 (105297239): bcl-2-like protein 13 isoform X1 [K15485]
- CASP1 (105297444): caspase-1 isoform X1 [K01370; EC 3.4.22.36]
- EEF1G (105297792): elongation factor 1-gamma [K03233]
- RAB1B (105297933): ras-related protein Rab-1B [K07875]
- RELA (105297999): transcription factor p65 [K04735]
- CASP8 (105298127): caspase-8 [K04398; EC 3.4.22.61]
- CLK1 (105298137): dual specificity protein kinase CLK1 isoform X1 [K23561; EC 2.7.12.1]
- HSPD1 (105298155): 60 kDa heat shock protein, mitochondrial [K04077; EC 5.6.1.7]
- ARF1 (105299957): ADP-ribosylation factor 1 [K07937]
- NLRC4 (105300072): NLR family CARD domain-containing protein 4 [K12805]
- SAR1A (105300117): GTP-binding protein SAR1a [K07953; EC 3.6.5.-]
- BNIP3 (105300381): BCL2/adenovirus E1B 19 kDa protein-interacting protein 3 [K15464]
- NAIP (105300504): LOW QUALITY PROTEIN: baculoviral IAP repeat-containing protein 1 [K12807]
- C3 (105301109): complement C3 [K03990]
- EEF1A2 (105301461): elongation factor 1-alpha 2 [K03231]
- HSF1 (105301965): heat shock factor protein 1 isoform X1 [K09414]
- ITGB2 (105303028): integrin beta-2 [K06464]
- NFKBIA (105303182): NF-kappa-B inhibitor alpha [K04734]
- IL1B (105303982): interleukin-1 beta [K04519]
- ITGAM (105304501): integrin alpha-M isoform X1 [K06461]
- PYCARD (105304504): apoptosis-associated speck-like protein containing a CARD isoform X1 [K12799]
- 105305304: heat shock 70 kDa protein 1-like [K03283]
- TNF (105305325): tumor necrosis factor [K03156]
- IL12A (105305876): interleukin-12 subunit alpha [K05406]
- EEF1A1 (105306114): elongation factor 1-alpha 1 [K03231]
- VCP (105306445): transitional endoplasmic reticulum ATPase [K13525]
- RAB1A (105306689): ras-related protein Rab-1A [K07874]
- CD14 (105306974): monocyte differentiation antigen CD14 [K04391]
- HSPA8 (105307477): heat shock cognate 71 kDa protein [K03283]
- 105309021: LOW QUALITY PROTEIN: elongation factor 1-alpha 1-like [K03231]
- NFKB2 (105309663): nuclear factor NF-kappa-B p100 subunit isoform X1 [K04469]

Compounds on the reference map, across all species:
Lipopolysaccharide; 1-Phosphatidyl-1D-myo-inositol 4-phosphate

Diseases:
- Legionellosis (H00311)

Related pathways:
- Apoptosis; Complement and coagulation cascades; Toll-like receptor signaling pathway
